L-methionine biosynthesis via de novo pathway in Brevibacillus panacihumi W25

Class: Amino-acid biosynthesis. Proteins placed by automatic annotation (unreviewed entries).

Sub-pathway: L-homoserine from L-aspartate
Step 1 of 3: aspartate kinase (EC 2.7.2.4). Genes: T458_16135 (V6M2C5), T458_21555 (V6M449), T458_22615 (V6M5J7), T458_05240 (V6MEM2)
  L-aspartate + ATP = 4-phospho-L-aspartate + ADP [RHEA:23776]
Step 2 of 3: aspartate-semialdehyde dehydrogenase (EC 1.2.1.11). Genes: asd (T458_16140, V6MAW7)
  L-aspartate 4-semialdehyde + phosphate + NADP(+) = 4-phospho-L-aspartate + NADPH + H(+) [RHEA:24284]
Step 3 of 3: homoserine dehydrogenase (EC 1.1.1.3). Genes: T458_04500 (V6MF85)
  L-homoserine + NADP(+) = L-aspartate 4-semialdehyde + NADPH + H(+) [RHEA:15761]

Sub-pathway: L-methionine from L-homocysteine (MetH route)
Step 1 of 1: methionine synthase (EC 2.1.1.13). Genes: T458_02905 (V6MLC5)
  (6S)-5-methyl-5,6,7,8-tetrahydrofolate + L-homocysteine = (6S)-5,6,7,8-tetrahydrofolate + L-methionine [RHEA:11172]

Sub-pathway: O-acetyl-L-homoserine from L-homoserine
Step 1 of 1: homoserine O-acetyltransferase (EC 2.3.1.31). Genes: metAA (T458_12100, V6MFH6)
  L-homoserine + acetyl-CoA = O-acetyl-L-homoserine + CoA [RHEA:13701]
